Organism: Homo sapiens
Evidence: text mining, prediction, high-throughput screens or automatic expansion of pathway diagrams; not curated as such by hand

Text-mined or predicted regulation:
TP53 (Cellular tumor antigen p53) induces transcription of [this gene product] [ExTRI; PMID 22511763]
Transcription factors without a cited paper, each regulates transcription of [this gene product]: CEBPA, TFAP2C [PAZAR, DoRothEA confidence D]; E2F4 [ARACNe-GTEx, ENCODE-proximal, PAZAR, DoRothEA confidence D]; E2F5 [ReMap, DoRothEA confidence D]

Target: TIMELESS
Identifier: Q9UNS1
Protein name: Protein timeless homolog